Organism: Phyllostachys edulis
Source: MapMan bin assignment (PLAZA 5.0)

Genes assigned to this bin (2):
- PH02Gene22900
- PH02Gene22154

MapMan bin: RNA processing > RNA modification > acetylation > tRNA/rRNA cytidine acetyltransferase
Identifier: 16.5.9.1
Parent bin: RNA processing > RNA modification > acetylation
